Organism: Glycine max
Source: MapMan bin assignment (MapMan store resource 533)

Genes assigned to this bin (5):
- glyma.02g193600
- LOC100782869 (cleavage and polyadenylation specificity factor subunit 6)
- LOC100811056 (uncharacterized PE-PGRS family protein PE_PGRS46)
- LOC100813702 (cleavage and polyadenylation specificity factor subunit 6)
- LOC100813748 (uncharacterized PE-PGRS family protein PE_PGRS46)

MapMan bin: RNA processing > RNA modification > mRNA polyadenylation > Cleavage Factor I (CF-Im) complex > component CPFS6/CFIm68
Identifier: 16.2.2.4.2
Parent bin: RNA processing > RNA modification > mRNA polyadenylation > Cleavage Factor I (CF-Im) complex
